Glycogen biosynthesis in Halanaerobium saccharolyticum subsp. saccharolyticum DSM 6643

Class: Glycan biosynthesis. Proteins placed by automatic annotation (unreviewed entries).

Member: glucose-1-phosphate adenylyltransferase (EC 2.7.7.27). Genes: glgC (HSACCH_01491, M5E0J1), glgC (HSACCH_02182, M5E3Z1)
  alpha-D-glucose 1-phosphate + ATP + H(+) = ADP-alpha-D-glucose + diphosphate [RHEA:12120]
Member: starch synthase (EC 2.4.1.21). Genes: glgA (HSACCH_02180, M5EGN7)
  [(1->4)-alpha-D-glucosyl](n) + ADP-alpha-D-glucose = [(1->4)-alpha-D-glucosyl](n+1) + ADP + H(+) [RHEA:18189]
Other members. Genes: glgB (HSACCH_02181, M5E292)
